PpGpp biosynthesis in Bacillus manliponensis

Class: Purine metabolism. Proteins placed by automatic annotation (unreviewed entries).

Sub-pathway: ppGpp from GTP
Step 1 of 2: GTP diphosphokinase (EC 2.7.6.5). Genes: BAMA_21620 (A0A073JYS9)
  GTP + ATP = guanosine 3'-diphosphate 5'-triphosphate + AMP [RHEA:22088]

Not placed at a step:
Other members. Genes: BAMA_21920 (A0A073JWU7), BAMA_17455 (A0A073K154)
